Organism: Miscanthus sinensis
Source: MapMan bin assignment (PLAZA 5.0)

Genes assigned to this bin (4):
Misin05G051400, Misin06G039600, Misin17G077300, Misin16G074200

MapMan bin: Protein modification > lipidation > glycophosphatidylinositol (GPI) anchor addition > GPI pre-assembly > GPI N-acetylglucosamine transferase complex > component PIG-H
Identifier: 18.3.4.1.1.3
Parent bin: Protein modification > lipidation > glycophosphatidylinositol (GPI) anchor addition > GPI pre-assembly > GPI N-acetylglucosamine transferase complex
